Ubiquinone biosynthesis in Shimia litoralis

Class: Cofactor biosynthesis. Proteins placed by automatic annotation (unreviewed entries).

Member: 4-hydroxybenzoate polyprenyltransferase (EC 2.5.1.39). Genes: ubiA (FAP39_00105, A0A4U7NBF9)
  all-trans-octaprenyl diphosphate + 4-hydroxybenzoate = 4-hydroxy-3-(all-trans-octaprenyl)benzoate + diphosphate [RHEA:27782]
Member: 2-methoxy-6-polyprenyl-1,4-benzoquinol methylase (EC 2.1.1.201); demethylmenaquinone methyltransferase (EC 2.1.1.163). Genes: ubiE (FAP39_12735, A0A4U7MZC3)
  a 2-methoxy-6-(all-trans-polyprenyl)benzene-1,4-diol + S-adenosyl-L-methionine = a 5-methoxy-2-methyl-3-(all-trans-polyprenyl)benzene-1,4-diol + S-adenosyl-L-homocysteine + H(+) [RHEA:28286]
  a 2-demethylmenaquinol + S-adenosyl-L-methionine = a menaquinol + S-adenosyl-L-homocysteine + H(+) [RHEA:42640]
Member: 3-demethylubiquinol 3-O-methyltransferase (EC 2.1.1.64); 2-polyprenyl-6-hydroxyphenol methylase (EC 2.1.1.222). Genes: ubiG (FAP39_15960, A0A4U7MT38)
  a 3-demethylubiquinol + S-adenosyl-L-methionine = a ubiquinol + S-adenosyl-L-homocysteine + H(+) [RHEA:44380]
  a 3-(all-trans-polyprenyl)benzene-1,2-diol + S-adenosyl-L-methionine = a 2-methoxy-6-(all-trans-polyprenyl)phenol + S-adenosyl-L-homocysteine + H(+) [RHEA:31411]
Other members. Genes: ubiB (FAP39_12730, A0A4U7MY71), FAP39_11250 (A0A4U7N1D8), FAP39_05615 (A0A4V6F242)
